Organism: Selaginella moellendorffii
Source: MapMan bin assignment (PLAZA 5.0)

Genes assigned to this bin (2):
- SMO358G0397
- SMO232G0105

MapMan bin: Photosynthesis > calvin cycle > ribulose-1,5-bisphosphat carboxylase/oxygenase (RuBisCo) activity > RuBisCo regulation > ATP-dependent activase (RCA)
Identifier: 1.2.1.3.2
Parent bin: Photosynthesis > calvin cycle > ribulose-1,5-bisphosphat carboxylase/oxygenase (RuBisCo) activity > RuBisCo regulation
